Pathway: Fatty acid degradation - Cotesia typhae
KEGG pathway ctyp00071
Organism: Cotesia typhae (Eukaryotes > Animals > Insects > Hymenoptera)
Genes are placed on KEGG's reference pathway by orthology. The organism may not use every step.
Only part of this genome's gene assignments is listed here.
Class: Metabolism > Lipid metabolism

## beta-Oxidation (module M00087, complete in this genome)
Step 1: Palmitoyl-CoA => trans-Hexadec-2-enoyl-CoA. Palmitoyl-CoA + FAD <=> trans-Hexadec-2-enoyl-CoA + FADH2 (R01279, EC 1.3.3.6, 1.3.8.7, 1.3.8.9). Catalysed by acyl-CoA oxidase: 141524569, 141531848, 141534148; acyl-CoA dehydrogenase: Mcad (141528996); very long chain acyl-CoA dehydrogenase: Acadvl (141534395).
Step 2: trans-Hexadec-2-enoyl-CoA <=> (S)-3-Hydroxyhexadecanoyl-CoA. (S)-3-Hydroxyhexadecanoyl-CoA <=> trans-Hexadec-2-enoyl-CoA + H2O (R04738, EC 4.2.1.17). Catalysed by enoyl-CoA hydratase: Echs1 (141526305); enoyl-CoA hydratase / long-chain 3-hydroxyacyl-CoA dehydrogenase: Mtpalpha (141525149).
Step 3: (S)-3-Hydroxyhexadecanoyl-CoA <=> 3-Oxopalmitoyl-CoA. (S)-3-Hydroxyhexadecanoyl-CoA + NAD+ <=> 3-Oxopalmitoyl-CoA + NADH + H+ (R04737, EC 1.1.1.211). Catalysed by enoyl-CoA hydratase / long-chain 3-hydroxyacyl-CoA dehydrogenase: Mtpalpha.
Step 4: 3-Oxopalmitoyl-CoA <=> Tetradecanoyl-CoA + Acetyl-CoA. Tetradecanoyl-CoA + Acetyl-CoA <=> CoA + 3-Oxopalmitoyl-CoA (R03991, EC 2.3.1.16). Catalysed by acetyl-CoA acyltransferase 2: Yip2 (141527971); acetyl-CoA acyltransferase: Mtpbeta (141536931).
Step 5: Tetradecanoyl-CoA => trans-Tetradec-2-enoyl-CoA. Tetradecanoyl-CoA + FAD <=> trans-Tetradec-2-enoyl-CoA + FADH2 (R03990, EC 1.3.3.6, 1.3.8.7, 1.3.8.9). Catalysed by acyl-CoA oxidase: 141524569, 141531848, 141534148; acyl-CoA dehydrogenase: Mcad; very long chain acyl-CoA dehydrogenase: Acadvl.
Step 6: trans-Tetradec-2-enoyl-CoA <=> (S)-3-Hydroxytetradecanoyl-CoA. (S)-3-Hydroxytetradecanoyl-CoA <=> trans-Tetradec-2-enoyl-CoA + H2O (R04740, EC 4.2.1.17). Catalysed by enoyl-CoA hydratase: Echs1; enoyl-CoA hydratase / long-chain 3-hydroxyacyl-CoA dehydrogenase: Mtpalpha.
Step 7: (S)-3-Hydroxytetradecanoyl-CoA <=> 3-Oxotetradecanoyl-CoA. (S)-3-Hydroxytetradecanoyl-CoA + NAD+ <=> 3-Oxotetradecanoyl-CoA + NADH (R04739, EC 1.1.1.211). Catalysed by enoyl-CoA hydratase / long-chain 3-hydroxyacyl-CoA dehydrogenase: Mtpalpha.
Step 8: 3-Oxotetradecanoyl-CoA <=> Lauroyl-CoA + Acetyl-CoA. Lauroyl-CoA + Acetyl-CoA <=> CoA + 3-Oxotetradecanoyl-CoA (R03858, EC 2.3.1.16). Catalysed by acetyl-CoA acyltransferase 2: Yip2; acetyl-CoA acyltransferase: Mtpbeta.
Step 9: Lauroyl-CoA => 2-trans-Dodecenoyl-CoA. Lauroyl-CoA + FAD <=> 2-trans-Dodecenoyl-CoA + FADH2 (R03857, EC 1.3.3.6, 1.3.8.7). Catalysed by acyl-CoA oxidase: 141524569, 141531848, 141534148; acyl-CoA dehydrogenase: Mcad.
Step 10: 2-trans-Dodecenoyl-CoA <=> (S)-3-Hydroxydodecanoyl-CoA. (S)-3-Hydroxydodecanoyl-CoA <=> 2-trans-Dodecenoyl-CoA + H2O (R04170, EC 4.2.1.17). Catalysed by enoyl-CoA hydratase: Echs1; enoyl-CoA hydratase / long-chain 3-hydroxyacyl-CoA dehydrogenase: Mtpalpha.
Step 11: (S)-3-Hydroxydodecanoyl-CoA <=> 3-Oxododecanoyl-CoA. (S)-3-Hydroxydodecanoyl-CoA + NAD+ <=> 3-Oxododecanoyl-CoA + NADH + H+ (R04741, EC 1.1.1.211). Catalysed by enoyl-CoA hydratase / long-chain 3-hydroxyacyl-CoA dehydrogenase: Mtpalpha.
Step 12: 3-Oxododecanoyl-CoA <=> Decanoyl-CoA + Acetyl-CoA. Decanoyl-CoA + Acetyl-CoA <=> CoA + 3-Oxododecanoyl-CoA (R04742, EC 2.3.1.16). Catalysed by acetyl-CoA acyltransferase 2: Yip2; acetyl-CoA acyltransferase: Mtpbeta.
Step 13: Decanoyl-CoA => trans-Dec-2-enoyl-CoA. Decanoyl-CoA + FAD <=> trans-Dec-2-enoyl-CoA + FADH2 (R04754, EC 1.3.3.6, 1.3.8.7). Catalysed by acyl-CoA oxidase: 141524569, 141531848, 141534148; acyl-CoA dehydrogenase: Mcad.
Step 14: trans-Dec-2-enoyl-CoA <=> (S)-Hydroxydecanoyl-CoA. (S)-Hydroxydecanoyl-CoA <=> trans-Dec-2-enoyl-CoA + H2O (R04744, EC 4.2.1.17). Catalysed by enoyl-CoA hydratase: Echs1; enoyl-CoA hydratase / long-chain 3-hydroxyacyl-CoA dehydrogenase: Mtpalpha.
Step 15: (S)-Hydroxydecanoyl-CoA <=> 3-Oxodecanoyl-CoA. (S)-Hydroxydecanoyl-CoA + NAD+ <=> 3-Oxodecanoyl-CoA + NADH + H+ (R04743, EC 1.1.1.211). Catalysed by enoyl-CoA hydratase / long-chain 3-hydroxyacyl-CoA dehydrogenase: Mtpalpha.
Step 16: 3-Oxodecanoyl-CoA <=> Octanoyl-CoA + Acetyl-CoA. Octanoyl-CoA + Acetyl-CoA <=> CoA + 3-Oxodecanoyl-CoA (R03778, EC 2.3.1.16). Catalysed by acetyl-CoA acyltransferase 2: Yip2; acetyl-CoA acyltransferase: Mtpbeta.
Step 17: Octanoyl-CoA => trans-Oct-2-enoyl-CoA. Octanoyl-CoA + FAD <=> trans-Oct-2-enoyl-CoA + FADH2 (R03777, EC 1.3.3.6, 1.3.8.7). Catalysed by acyl-CoA oxidase: 141524569, 141531848, 141534148; acyl-CoA dehydrogenase: Mcad.
Step 18: trans-Oct-2-enoyl-CoA <=> (S)-3-Hydroxyoctanoyl-CoA. (S)-3-Hydroxyoctanoyl-CoA <=> trans-Oct-2-enoyl-CoA + H2O (R04746, EC 4.2.1.17). Catalysed by enoyl-CoA hydratase: Echs1; enoyl-CoA hydratase / long-chain 3-hydroxyacyl-CoA dehydrogenase: Mtpalpha.
Step 19: (S)-3-Hydroxyoctanoyl-CoA <=> 3-Oxooctanoyl-CoA. (S)-3-Hydroxyoctanoyl-CoA + NAD+ <=> 3-Oxooctanoyl-CoA + NADH + H+ (R04745, EC 1.1.1.211). Catalysed by enoyl-CoA hydratase / long-chain 3-hydroxyacyl-CoA dehydrogenase: Mtpalpha.
Step 20: 3-Oxooctanoyl-CoA <=> Hexanoyl-CoA + Acetyl-CoA. Hexanoyl-CoA + Acetyl-CoA <=> CoA + 3-Oxooctanoyl-CoA (R04747, EC 2.3.1.16). Catalysed by acetyl-CoA acyltransferase 2: Yip2; acetyl-CoA acyltransferase: Mtpbeta.
Step 21: Hexanoyl-CoA => trans-Hex-2-enoyl-CoA. Hexanoyl-CoA + FAD <=> trans-Hex-2-enoyl-CoA + FADH2 (R04751, EC 1.3.3.6, 1.3.8.1, 1.3.8.5, 1.3.8.7). Catalysed by acyl-CoA oxidase: 141524569, 141531848, 141534148; butyryl-CoA dehydrogenase: Arc42 (141526340); acyl-CoA dehydrogenase: Mcad; short-chain 2-methylacyl-CoA dehydrogenase: 141524389.
Step 22: trans-Hex-2-enoyl-CoA <=> (S)-Hydroxyhexanoyl-CoA. (S)-Hydroxyhexanoyl-CoA <=> trans-Hex-2-enoyl-CoA + H2O (R04749, EC 4.2.1.17). Catalysed by enoyl-CoA hydratase: Echs1; enoyl-CoA hydratase / long-chain 3-hydroxyacyl-CoA dehydrogenase: Mtpalpha.
Step 23: (S)-Hydroxyhexanoyl-CoA <=> 3-Oxohexanoyl-CoA. (S)-Hydroxyhexanoyl-CoA + NAD+ <=> 3-Oxohexanoyl-CoA + NADH + H+ (R04748, EC 1.1.1.211). Catalysed by enoyl-CoA hydratase / long-chain 3-hydroxyacyl-CoA dehydrogenase: Mtpalpha.
Step 24: 3-Oxohexanoyl-CoA <=> Butanoyl-CoA + Acetyl-CoA. Acetyl-CoA + Butanoyl-CoA <=> CoA + 3-Oxohexanoyl-CoA (R01177, EC 2.3.1.16, 2.3.1.9). Catalysed by acetyl-CoA C-acetyltransferase: Acat2 (141527406), Acat1 (141527528); acetyl-CoA acyltransferase 2: Yip2; acetyl-CoA acyltransferase: Mtpbeta.
Step 25: Butanoyl-CoA => Crotonoyl-CoA. Butanoyl-CoA + FAD <=> FADH2 + Crotonoyl-CoA (R01175, EC 1.3.3.6, 1.3.8.1, 1.3.8.7). Catalysed by acyl-CoA oxidase: 141524569, 141531848, 141534148; butyryl-CoA dehydrogenase: Arc42; acyl-CoA dehydrogenase: Mcad; short-chain 2-methylacyl-CoA dehydrogenase: 141524389.
Step 26: Crotonoyl-CoA <=> (S)-3-Hydroxybutanoyl-CoA. (S)-3-Hydroxybutanoyl-CoA <=> Crotonoyl-CoA + H2O (R03026, EC 4.2.1.17). Catalysed by enoyl-CoA hydratase: Echs1; enoyl-CoA hydratase / long-chain 3-hydroxyacyl-CoA dehydrogenase: Mtpalpha.
Step 27: (S)-3-Hydroxybutanoyl-CoA <=> Acetoacetyl-CoA. Reaction R01975.
Step 28: Acetoacetyl-CoA <=> Acetyl-CoA. 2 Acetyl-CoA <=> CoA + Acetoacetyl-CoA (R00238, EC 2.3.1.16, 2.3.1.9). Catalysed by acetyl-CoA C-acetyltransferase: Acat2, Acat1; acetyl-CoA acyltransferase 2: Yip2; acetyl-CoA acyltransferase: Mtpbeta.

## Further reactions
- Hexadecanoic acid <=> Palmitoyl-CoA. ATP + Hexadecanoic acid + CoA <=> AMP + Palmitoyl-CoA + Diphosphate (R01280, EC 6.2.1.3). Catalysed by long-chain-fatty-acid---CoA ligase: 141526820, Acsl (141530841); long-chain-fatty-acid---CoA ligase: Bgm (141527755).
- L-Palmitoylcarnitine => Palmitoyl-CoA. Palmitoyl-CoA + L-Carnitine <=> CoA + L-Palmitoylcarnitine (R01923, EC 2.3.1.21). Catalysed by carnitine O-palmitoyltransferase 1, liver isoform: Whd (141528776); carnitine O-palmitoyltransferase 2: Cpt2 (141529673).
- Glutaryl-CoA => Crotonoyl-CoA. Glutaryl-CoA + FAD <=> FADH2 + Crotonoyl-CoA + CO2 (R02487, EC 1.3.8.6). Catalysed by glutaryl-CoA dehydrogenase: 141534777.
- cis,cis-3,6-Dodecadienoyl-CoA <=> trans,cis-Lauro-2,6-dienoyl-CoA (R04756, EC 5.3.3.8). Catalysed by Delta3-Delta2-enoyl-CoA isomerase: 141525193.
- Primary alcohol <=> Aldehyde. Primary alcohol + NAD+ <=> Aldehyde + NADH + H+ (R00623, EC 1.1.1.1). Catalysed by S-(hydroxymethyl)glutathione dehydrogenase / alcohol dehydrogenase: Fdh (141530877).
- Aldehyde <=> Fatty acid. Aldehyde + NAD+ + H2O <=> Fatty acid + NADH + H+ (R00631, EC 1.2.1.3). Catalysed by aldehyde dehydrogenase (NAD+): Aldh (141533655), 141535339, 141535340, 141535342; aldehyde dehydrogenase family 7 member A1: Aldh7a1 (141531689).

## Modules complete in this genome
- beta-Oxidation, acyl-CoA synthesis (M00086)
- beta-Oxidation (M00087)
